# Coenzyme metabolism > prenylquinone biosynthesis > accessory protein activities > accessory protein (COQ9)

Organism: Brachypodium distachyon
Source: MapMan bin assignment (PLAZA 5.0)

Genes assigned to this bin (1):
- LOC100837511 (ubiquinone biosynthesis protein COQ9, mitochondrial)

Identifier: 7.8.5.3
Parent bin: Coenzyme metabolism > prenylquinone biosynthesis > accessory protein activities
